EMBL GEMs Lactobacillus hokkaidonensis JCM 18461 LOOC260: Pyruvate metabolism
Organism: Lactobacillus hokkaidonensis JCM 18461 LOOC260
9 reactions and 7 genes.
The model file names no subsystems; reactions are grouped by the subsystem or pathway that their identifiers have in BiGG, VMH, KEGG or MetaCyc, so a group may be only a fragment of its pathway.

reaction | equation | compartment | EC | gene rule | PMID
ACKr: Acetate kinase | Acetate + ATP <-> Acetyl phosphate + ADP | cytosol | 2.7.2.15 | WP_041094019.1 | -
PTAr: Phosphotransacetylase | Acetyl-CoA + Phosphate <-> Acetyl phosphate + CoA | cytosol | 2.3.1.8 | WP_041094234.1 | -
ALR3: Aldose reductase (acetol) | Acetol + H+ + NADPH -> (S)-Propane-1,2-diol + NADP+ | cytosol | - | - | -
LDH_D: D-lactate dehydrogenase | D-Lactate + NAD+ <-> H+ + NADH + Pyruvate | cytosol | 1.1.1.28 | WP_041093636.1 | -
POX2: Pyruvate Oxidase (2) | H+ + H2O + 1.5 O2 + Phosphate + Pyruvate -> Acetyl phosphate + CO2 + 2 Hydrogen peroxide | cytosol | - | WP_041091979.1 | -
SUCOAACTr: Succinyl-CoA:acetate CoA transferase | Acetate + Succinyl-CoA <-> Acetyl-CoA + Succinate | cytosol | 2.8.3.18 | - | -
ACALD: Acetaldehyde dehydrogenase (acetylating) | Acetaldehyde + CoA + NAD+ <-> Acetyl-CoA + H+ + NADH | cytosol | 1.2.1.10 | WP_041094715.1 | -
ALCD2ir: Alcohol dehydrogenase  reverse rxn  acetaldehyde   ethanol | Acetaldehyde + H+ + NADH -> Ethanol + NAD+ | cytosol | 1.1.1.71 | WP_041093144.1 or WP_041093329.1 | -
ALCD2x: Alcohol dehydrogenase (ethanol) | Ethanol + NAD+ <-> Acetaldehyde + H+ + NADH | cytosol | 1.1.1.71 | WP_041093144.1 or WP_041093329.1 | -